A KEGG organism pathway
Organism: Isoalcanivorax pacificus (Prokaryotes > Bacteria > other Gammaproteobacteria > Isoalcanivorax)
Derived from the reference map by orthology, which does not show that the pathway is active here.

[Reactions]
  UDP-N-acetyl-alpha-D-glucosamine => UDP-N-acetyl-3-(1-carboxyvinyl)-D-glucosamine. Phosphoenolpyruvate + UDP-N-acetyl-alpha-D-glucosamine <=> UDP-N-acetyl-3-(1-carboxyvinyl)-D-glucosamine + Orthophosphate (R00660, EC 2.5.1.7). Catalysed by UDP-N-acetylglucosamine 1-carboxyvinyltransferase: S7S_04595.
  UDP-N-acetyl-3-(1-carboxyvinyl)-D-glucosamine => UDP-N-acetylmuramate. UDP-N-acetylmuramate + NAD+ <=> UDP-N-acetyl-3-(1-carboxyvinyl)-D-glucosamine + NADH + H+ (R03191, EC 1.3.1.98). Catalysed by UDP-N-acetylmuramate dehydrogenase: murB (S7S_09960).
  UDP-N-acetylmuramate => UDP-N-acetylmuramoyl-L-alanine. ATP + UDP-N-acetylmuramate + L-Alanine <=> ADP + Orthophosphate + UDP-N-acetylmuramoyl-L-alanine (R03193, EC 6.3.2.8). Catalysed by UDP-N-acetylmuramate--alanine ligase: S7S_04820.
  UDP-N-acetylmuramoyl-L-alanine => UDP-N-acetylmuramoyl-L-alanyl-D-glutamate. ATP + UDP-N-acetylmuramoyl-L-alanine + D-Glutamate <=> ADP + Orthophosphate + UDP-N-acetylmuramoyl-L-alanyl-D-glutamate (R02783, EC 6.3.2.9). Catalysed by UDP-N-acetylmuramoylalanine--D-glutamate ligase: S7S_04805.
  UDP-N-acetylmuramoyl-L-alanyl-gamma-D-glutamyl-L-lysine + D-Alanyl-D-alanine => UDPMurNAc(oyl-L-Ala-D-gamma-Glu-L-Lys-D-Ala-D-Ala). ATP + UDP-N-acetylmuramoyl-L-alanyl-gamma-D-glutamyl-L-lysine + D-Alanyl-D-alanine <=> ADP + Orthophosphate + UDPMurNAc(oyl-L-Ala-D-gamma-Glu-L-Lys-D-Ala-D-Ala) (R04573, EC 6.3.2.10). Catalysed by UDP-N-acetylmuramoyl-tripeptide--D-alanyl-D-alanine ligase: S7S_04795.
  UDPMurNAc(oyl-L-Ala-D-gamma-Glu-L-Lys-D-Ala-D-Ala) + di-trans,poly-cis-Undecaprenyl phosphate => MurAc(oyl-L-Ala-D-gamma-Glu-L-Lys-D-Ala-D-Ala)-diphospho-undecaprenol. UDPMurNAc(oyl-L-Ala-D-gamma-Glu-L-Lys-D-Ala-D-Ala) + di-trans,poly-cis-Undecaprenyl phosphate <=> UMP + MurAc(oyl-L-Ala-D-gamma-Glu-L-Lys-D-Ala-D-Ala)-diphospho-undecaprenol (R05629, EC 2.7.8.13). Catalysed by phospho-N-acetylmuramoyl-pentapeptide-transferase: S7S_04800.
  MurAc(oyl-L-Ala-D-gamma-Glu-L-Lys-D-Ala-D-Ala)-diphospho-undecaprenol => Undecaprenyl-diphospho-N-acetylmuramoyl-(N-acetylglucosamine)-L-alanyl-gamma-D-glutamyl-L-lysyl-D-alanyl-D-alanine. MurAc(oyl-L-Ala-D-gamma-Glu-L-Lys-D-Ala-D-Ala)-diphospho-undecaprenol + UDP-N-acetyl-alpha-D-glucosamine <=> Undecaprenyl-diphospho-N-acetylmuramoyl-(N-acetylglucosamine)-L-alanyl-gamma-D-glutamyl-L-lysyl-D-alanyl-D-alanine + UDP (R05662, EC 2.4.1.227). Catalysed by UDP-N-acetylglucosamine--N-acetylmuramyl-(pentapeptide) pyrophosphoryl-undecaprenol N-acetylglucosamine transferase: S7S_04815.
  UDP-N-acetylmuramoyl-L-alanyl-D-glutamate => UDP-N-acetylmuramoyl-L-alanyl-gamma-D-glutamyl-meso-2,6-diaminopimelate. ATP + UDP-N-acetylmuramoyl-L-alanyl-D-glutamate + meso-2,6-Diaminoheptanedioate <=> ADP + Orthophosphate + UDP-N-acetylmuramoyl-L-alanyl-gamma-D-glutamyl-meso-2,6-diaminopimelate (R02788, EC 6.3.2.13). Catalysed by UDP-N-acetylmuramoyl-L-alanyl-D-glutamate--2,6-diaminopimelate ligase: S7S_04790.
  UDP-N-acetylmuramoyl-L-alanyl-gamma-D-glutamyl-meso-2,6-diaminopimelate + D-Alanyl-D-alanine => UDP-N-acetylmuramoyl-L-alanyl-D-glutamyl-6-carboxy-L-lysyl-D-alanyl-D-alanine. ATP + UDP-N-acetylmuramoyl-L-alanyl-gamma-D-glutamyl-meso-2,6-diaminopimelate + D-Alanyl-D-alanine <=> ADP + Orthophosphate + UDP-N-acetylmuramoyl-L-alanyl-D-glutamyl-6-carboxy-L-lysyl-D-alanyl-D-alanine (R04617, EC 6.3.2.10). Catalysed by UDP-N-acetylmuramoyl-tripeptide--D-alanyl-D-alanine ligase: S7S_04795.
  UDP-N-acetylmuramoyl-L-alanyl-D-glutamyl-6-carboxy-L-lysyl-D-alanyl-D-alanine + di-trans,poly-cis-Undecaprenyl phosphate => Undecaprenyl-diphospho-N-acetylmuramoyl-L-alanyl-D-glutamyl-meso-2,6-diaminopimeloyl-D-alanyl-D-alanine. UDP-N-acetylmuramoyl-L-alanyl-D-glutamyl-6-carboxy-L-lysyl-D-alanyl-D-alanine + di-trans,poly-cis-Undecaprenyl phosphate <=> UMP + Undecaprenyl-diphospho-N-acetylmuramoyl-L-alanyl-D-glutamyl-meso-2,6-diaminopimeloyl-D-alanyl-D-alanine (R05630, EC 2.7.8.13). Catalysed by phospho-N-acetylmuramoyl-pentapeptide-transferase: S7S_04800.
  Undecaprenyl-diphospho-N-acetylmuramoyl-L-alanyl-D-glutamyl-meso-2,6-diaminopimeloyl-D-alanyl-D-alanine => Undecaprenyl-diphospho-N-acetylmuramoyl-(N-acetylglucosamine)-L-alanyl-D-glutamyl-meso-2,6-diaminopimeloyl-D-alanyl-D-alanine. Undecaprenyl-diphospho-N-acetylmuramoyl-L-alanyl-D-glutamyl-meso-2,6-diaminopimeloyl-D-alanyl-D-alanine + UDP-N-acetyl-alpha-D-glucosamine <=> Undecaprenyl-diphospho-N-acetylmuramoyl-(N-acetylglucosamine)-L-alanyl-D-glutamyl-meso-2,6-diaminopimeloyl-D-alanyl-D-alanine + UDP (R05032, EC 2.4.1.227). Catalysed by UDP-N-acetylglucosamine--N-acetylmuramyl-(pentapeptide) pyrophosphoryl-undecaprenol N-acetylglucosamine transferase: S7S_04815.
  UDP-N-acetyl-3-(1-carboxyvinyl)-D-glucosamine => UDP-N-acetylmuramate. UDP-N-acetylmuramate + NADP+ <=> UDP-N-acetyl-3-(1-carboxyvinyl)-D-glucosamine + NADPH + H+ (R03192, EC 1.3.1.98). Catalysed by UDP-N-acetylmuramate dehydrogenase: murB.
  D-Alanine <=> D-Alanyl-D-alanine. ATP + 2 D-Alanine <=> ADP + Orthophosphate + D-Alanyl-D-alanine (R01150, EC 6.3.2.4). Catalysed by D-alanine-D-alanine ligase: ddl (S7S_04825).
  trans,trans-Farnesyl diphosphate => di-trans,poly-cis-Undecaprenyl diphosphate. trans,trans-Farnesyl diphosphate + 8 Isopentenyl diphosphate <=> di-trans,poly-cis-Undecaprenyl diphosphate + 8 Diphosphate (R06447, EC 2.5.1.31). Catalysed by undecaprenyl diphosphate synthase: S7S_12080.
  di-trans,poly-cis-Undecaprenyl diphosphate => di-trans,poly-cis-Undecaprenyl phosphate. di-trans,poly-cis-Undecaprenyl diphosphate + H2O <=> di-trans,poly-cis-Undecaprenyl phosphate + Orthophosphate (R05627, EC 3.6.1.27). Catalysed by undecaprenyl-diphosphatase: S7S_12240.

[Other genes on the map]
  mtgA (S7S_16730): monofunctional biosynthetic peptidoglycan transglycosylase [K03814; EC 2.4.99.28]
  S7S_01680: penicillin-binding protein [K05366; EC 2.4.99.28, 3.4.16.4]
  S7S_02485: penicillin-binding protein [K05365; EC 2.4.99.28, 3.4.16.4]
  S7S_04380: penicillin-binding protein 1C [K05367; EC 2.4.99.28]
  S7S_13655: Penicillin-binding protein 2 [K05515; EC 3.4.16.4]
  S7S_04785: penicillin-binding protein 3 [K03587; EC 3.4.16.4]
  S7S_13675: D-alanyl-D-alanine-carboxypeptidase [K07258; EC 3.4.16.4]
  S7S_03690: D-alanyl-D-alanine carboxypeptidase/D-alanyl-D-alanine-endopeptidase [K07259; EC 3.4.16.4, 3.4.21.-]

[Compounds on the reference map, across all species]
UDP-N-acetyl-alpha-D-glucosamine; D-Alanine; trans,trans-Farnesyl diphosphate; UDP-N-acetylmuramoyl-L-alanyl-D-glutamate; D-Alanyl-D-alanine; UDP-N-acetylmuramate; UDP-N-acetylmuramoyl-L-alanine; di-trans,poly-cis-Undecaprenyl diphosphate; UDP-N-acetyl-3-(1-carboxyvinyl)-D-glucosamine; UDPMurNAc(oyl-L-Ala-D-gamma-Glu-L-Lys-D-Ala-D-Ala); MurAc(oyl-L-Ala-D-gamma-Glu-L-Lys-D-Ala-D-Ala)-diphospho-undecaprenol; UDP-N-acetylmuramoyl-L-alanyl-gamma-D-glutamyl-meso-2,6-diaminopimelate; UDP-N-acetylmuramoyl-L-alanyl-D-glutamyl-6-carboxy-L-lysyl-D-alanyl-D-alanine; UDP-N-acetylmuramoyl-L-alanyl-gamma-D-glutamyl-L-lysine; Undecaprenyl-diphospho-N-acetylmuramoyl-(N-acetylglucosamine)-L-alanyl-gamma-D-glutamyl-L-lysyl-D-alanyl-D-alanine; Undecaprenyl-diphospho-N-acetylmuramoyl-(N-acetylglucosamine)-L-alanyl-D-isoglutaminyl-L-lysyl-D-alanyl-D-alanine; Undecaprenyl-diphospho-N-acetylmuramoyl-(N-acetylglucosamine)-L-alanyl-D-isoglutaminyl-L-lysyl-(glycyl)5-D-alanyl-D-alanine; Crosslinked peptidoglycan; Undecaprenyl-diphospho-N-acetylmuramoyl-L-alanyl-D-glutamyl-meso-2,6-diaminopimeloyl-D-alanyl-D-alanine; Undecaprenyl-diphospho-N-acetylmuramoyl-(N-acetylglucosamine)-L-alanyl-D-glutamyl-meso-2,6-diaminopimeloyl-D-alanyl-D-alanine; Undecaprenyl-diphospho-N-acetylmuramoyl-(N-acetylglucosamine)-L-alanyl-D-isoglutaminyl-L-lysyl-(glycyl)-D-alanyl-D-alanine; Undecaprenyl-diphospho-N-acetylmuramoyl-(N-acetylglucosamine)-L-alanyl-D-isoglutaminyl-L-lysyl-(glycyl)3-D-alanyl-D-alanine; Undecaprenyl-diphospho-N-acetylmuramoyl-(N-acetylglucosamine)-L-alanyl-gamma-D-glutamyl-L-lysyl-(L-alanyl-L-alanyl)-D-alanyl-D-alanine; Undecaprenyl-diphospho-N-acetylmuramoyl-(N-acetylglucosamine)-L-alanyl-gamma-D-glutamyl-L-lysyl-(L-alanyl)-D-alanyl-D-alanine; di-trans,poly-cis-Undecaprenyl phosphate; di-trans,poly-cis-Undecaprenol; UDP-N-acetyl-alpha-D-muramoyl-L-alanyl-L-glutamate

This pathway is Peptidoglycan biosynthesis - Isoalcanivorax pacificus.
KEGG pathway apac00550
Class: Metabolism > Glycan biosynthesis and metabolism

Peptidoglycan is a macromolecule made of long aminosugar strands cross-linked by short peptides. It forms the cell wall in bacteria surrounding the cytoplasmic membrane. The glycan strands are typically comprised of repeating N-acetylglucosamine (GlcNAc) and N-acetylmuramic acid (MurNAc) disaccharides. Each MurNAc is linked to a peptide of three to five amino acid residues. Disaccharide subunits are first assembled on the cytoplasmic side of the bacterial membrane on a polyisoprenoid anchor (lipid I and II). Polymerization of disaccharide subunits by transglycosylases and cross-linking of glycan strands by transpeptidases occur on the other side of the membrane. Bacterial cell wall biosynthesis inhibitors form a major class of antibiotics.

[Related pathways]
  D-Amino acid metabolism; Amino sugar and nucleotide sugar metabolism; Terpenoid backbone biosynthesis
